# Ribosome - Arcobacter iocasae
KEGG pathway aie03010
Organism: Arcobacter iocasae (Prokaryotes > Bacteria > Campylobacterota > Arcobacter)
The steps and any description are KEGG's general ones. This genome's genes are matched to them by orthology.
Only part of this genome's gene assignments is listed here.
Class: Genetic Information Processing > Translation

## Genes
  rplA (LXN10_03730): 50S ribosomal protein L1 [K02863]
  rplJ (LXN10_03725): large subunit ribosomal protein L10 [K02864]
  rplK (LXN10_03735): large subunit ribosomal protein L11 [K02867]
  rplN (LXN10_11955): large subunit ribosomal protein L14 [K02874]
  rplO (LXN10_11995): large subunit ribosomal protein L15 [K02876]
  rplP (LXN10_11940): large subunit ribosomal protein L16 [K02878]
  rplR (LXN10_11985): large subunit ribosomal protein L18 [K02881]
  rplT (LXN10_08120): large subunit ribosomal protein L20 [K02887]
  rplU (LXN10_02510): large subunit ribosomal protein L21 [K02888]
  rplV (LXN10_11930): large subunit ribosomal protein L22 [K02890]
  LXN10_11125: 50S ribosomal protein L25/general stress protein Ctc [K02897]
  rpmA (LXN10_02505): large subunit ribosomal protein L27 [K02899]
  rpmB (LXN10_01865): large subunit ribosomal protein L28 [K02902]
  rpmC (LXN10_11945): large subunit ribosomal protein L29 [K02904]
  rplC (LXN10_11905): large subunit ribosomal protein L3 [K02906]
  rpmE (LXN10_07505): large subunit ribosomal protein L31 [K02909]
  rpmF (LXN10_04680): 50S ribosomal protein L32 [K02911]
  rpmG (LXN10_03755): large subunit ribosomal protein L33 [K02913]
  rpmH (LXN10_02595): large subunit ribosomal protein L34 [K02914]
  rpmI (LXN10_08125): large subunit ribosomal protein L35 [K02916]
  rpmJ (LXN10_13355): large subunit ribosomal protein L36 [K02919]
  rplE (LXN10_11965): large subunit ribosomal protein L5 [K02931]
  rplL (LXN10_03720): large subunit ribosomal protein L7/L12 [K02935]
  rplI (LXN10_00495): large subunit ribosomal protein L9 [K02939]
  rpsK (LXN10_13365): small subunit ribosomal protein S11 [K02948]
  rpsL (LXN10_03570): small subunit ribosomal protein S12 [K02950]
  rpsM (LXN10_13360): small subunit ribosomal protein S13 [K02952]
  rpsP (LXN10_03220): small subunit ribosomal protein S16 [K02959]
  rpsQ (LXN10_11950): small subunit ribosomal protein S17 [K02961]
  rpsR (LXN10_04995): small subunit ribosomal protein S18 [K02963]
  rpsS (LXN10_11925): small subunit ribosomal protein S19 [K02965]
  rpsB (LXN10_10495): small subunit ribosomal protein S2 [K02967]
  rpsU (LXN10_06180): small subunit ribosomal protein S21 [K02970]
  rpsC (LXN10_11935): small subunit ribosomal protein S3 [K02982]
  rpsD (LXN10_13370): small subunit ribosomal protein S4 [K02986]
  rpsE (LXN10_11990): small subunit ribosomal protein S5 [K02988]
  rpsG (LXN10_03565): small subunit ribosomal protein S7 [K02992]
  rpsH (LXN10_11975): small subunit ribosomal protein S8 [K02994]
  rpsI (LXN10_08055): small subunit ribosomal protein S9 [K02996]
